CTP biosynthesis via de novo pathway in Absidia repens

Class: Pyrimidine metabolism. Proteins placed by automatic annotation (unreviewed entries).

Sub-pathway: CTP from UDP
Step 2 of 2: CTP synthase (glutamine hydrolyzing) (EC 6.3.4.2). Genes: BCR42DRAFT_352292 (A0A1X2IHR5), BCR42DRAFT_369137 (A0A1X2IS01)
  UTP + L-glutamine + ATP + H2O = CTP + L-glutamate + ADP + phosphate + 2 H(+) [RHEA:26426]
